Pathway: Valine, leucine and isoleucine degradation - Pseudoblastomonas marina
KEGG pathway bmaa00280
Organism: Pseudoblastomonas marina (Prokaryotes > Bacteria > Alphaproteobacteria > Pseudoblastomonas)
Derived from the reference map by orthology, which does not show that the pathway is active here.
Class: Metabolism > Amino acid metabolism

Propanoyl-CoA metabolism, propanoyl-CoA => succinyl-CoA (module M00741, complete in this genome)
(1) Propanoyl-CoA => (S)-Methylmalonyl-CoA. ATP + Propanoyl-CoA + HCO3- <=> ADP + Orthophosphate + (S)-Methylmalonyl-CoA (R01859, EC 6.4.1.3). Catalysed by propionyl-CoA carboxylase alpha subunit: T8S45_04895; propionyl-CoA carboxylase beta subunit: T8S45_04930.
(2) (S)-Methylmalonyl-CoA <=> (R)-Methylmalonyl-CoA. (R)-Methylmalonyl-CoA <=> (S)-Methylmalonyl-CoA (R02765, EC 5.1.99.1). Catalysed by methylmalonyl-CoA/ethylmalonyl-CoA epimerase: mce (T8S45_04920).
(3) (R)-Methylmalonyl-CoA <=> Succinyl-CoA (R00833, EC 5.4.99.2). Catalysed by methylmalonyl-CoA mutase: scpA (T8S45_04910).

Leucine degradation, leucine => acetoacetate + acetyl-CoA (module M00036, partly present)
(1) L-Leucine <=> 4-Methyl-2-oxopentanoate. L-Leucine + 2-Oxoglutarate <=> 4-Methyl-2-oxopentanoate + L-Glutamate (R01090, EC 2.6.1.42). Catalysed by branched-chain amino acid aminotransferase: T8S45_07455.
(2) 4-Methyl-2-oxopentanoate + Enzyme N6-(lipoyl)lysine => [Dihydrolipoyllysine-residue (2-methylpropanoyl)transferase] S-(3-methylbutanoyl)dihydrolipoyllysine. 4-Methyl-2-oxopentanoate + Thiamin diphosphate <=> 3-Methyl-1-hydroxybutyl-ThPP + CO2 (R07601, EC 1.2.4.4). Catalysed by 2-oxoisovalerate dehydrogenase E1 component subunit alpha: T8S45_04685; 2-oxoisovalerate dehydrogenase E1 component subunit beta: T8S45_04680. Then: 3-Methyl-1-hydroxybutyl-ThPP + Enzyme N6-(lipoyl)lysine <=> [Dihydrolipoyllysine-residue (2-methylpropanoyl)transferase] S-(3-methylbutanoyl)dihydrolipoyllysine + Thiamin diphosphate (R07602, EC 1.2.4.4). Catalysed by 2-oxoisovalerate dehydrogenase E1 component subunit alpha: T8S45_04685; 2-oxoisovalerate dehydrogenase E1 component subunit beta: T8S45_04680.
(3) [Dihydrolipoyllysine-residue (2-methylpropanoyl)transferase] S-(3-methylbutanoyl)dihydrolipoyllysine => 3-Methylbutanoyl-CoA + Enzyme N6-(dihydrolipoyl)lysine. 3-Methylbutanoyl-CoA + Enzyme N6-(dihydrolipoyl)lysine <=> CoA + [Dihydrolipoyllysine-residue (2-methylpropanoyl)transferase] S-(3-methylbutanoyl)dihydrolipoyllysine (R04097, EC 2.3.1.168). Catalysed by 2-oxoisovalerate dehydrogenase E2 component (dihydrolipoyl transacylase): T8S45_04675.
(4) Enzyme N6-(dihydrolipoyl)lysine => Enzyme N6-(lipoyl)lysine. Enzyme N6-(dihydrolipoyl)lysine + NAD+ <=> Enzyme N6-(lipoyl)lysine + NADH + H+ (R07618, EC 1.8.1.4). Catalysed by dihydrolipoyl dehydrogenase: lpdA (T8S45_02510), lpdA (T8S45_04120).
(5) From the product of step 3: 3-Methylbutanoyl-CoA => 3-Methylcrotonyl-CoA. 3-Methylbutanoyl-CoA + FAD <=> 3-Methylcrotonyl-CoA + FADH2 (R04095, EC 1.3.8.4, 1.3.8.7). Catalysed by acyl-CoA dehydrogenase: T8S45_00180, T8S45_12975, T8S45_13970; isovaleryl-CoA dehydrogenase: T8S45_13375.
(6) 3-Methylcrotonyl-CoA => 3-Methylglutaconyl-CoA. ATP + 3-Methylcrotonyl-CoA + HCO3- <=> ADP + Orthophosphate + 3-Methylglutaconyl-CoA (R04138, EC 6.4.1.4). Catalysed by 3-methylcrotonyl-CoA carboxylase alpha subunit: T8S45_13755; 3-methylcrotonyl-CoA carboxylase beta subunit: T8S45_13380.
(7) 3-Methylglutaconyl-CoA <=> (S)-3-Hydroxy-3-methylglutaryl-CoA. Reaction R02085. No gene is listed for this step.
(8) (S)-3-Hydroxy-3-methylglutaryl-CoA => Acetoacetate. Reaction R01360. No gene is listed for this step.

Further reactions
L-Leucine <=> 4-Methyl-2-oxopentanoate. L-Leucine + H2O + NAD+ <=> 4-Methyl-2-oxopentanoate + Ammonia + NADH + H+ (R01088, EC 1.4.1.9). Catalysed by leucine dehydrogenase: T8S45_05775.
3-Methyl-2-oxobutanoic acid + Thiamin diphosphate => 2-Methyl-1-hydroxypropyl-ThPP. 3-Methyl-2-oxobutanoic acid + Thiamin diphosphate <=> 2-Methyl-1-hydroxypropyl-ThPP + CO2 (R07599, EC 1.2.4.4). Catalysed by 2-oxoisovalerate dehydrogenase E1 component subunit alpha: T8S45_04685; 2-oxoisovalerate dehydrogenase E1 component subunit beta: T8S45_04680.
2-Methyl-1-hydroxypropyl-ThPP + Enzyme N6-(lipoyl)lysine <=> [Dihydrolipoyllysine-residue (2-methylpropanoyl)transferase] S-(2-methylpropanoyl)dihydrolipoyllysine + Thiamin diphosphate (R07600, EC 1.2.4.4). Catalysed by 2-oxoisovalerate dehydrogenase E1 component subunit alpha: T8S45_04685; 2-oxoisovalerate dehydrogenase E1 component subunit beta: T8S45_04680.
(S)-3-Methyl-2-oxopentanoic acid + Thiamin diphosphate => 2-Methyl-1-hydroxybutyl-ThPP. (S)-3-Methyl-2-oxopentanoic acid + Thiamin diphosphate <=> 2-Methyl-1-hydroxybutyl-ThPP + CO2 (R07603, EC 1.2.4.4). Catalysed by 2-oxoisovalerate dehydrogenase E1 component subunit alpha: T8S45_04685; 2-oxoisovalerate dehydrogenase E1 component subunit beta: T8S45_04680.
Enzyme N6-(lipoyl)lysine + 2-Methyl-1-hydroxybutyl-ThPP => [Dihydrolipoyllysine-residue (2-methylpropanoyl)transferase] S-(2-methylbutanoyl)dihydrolipoyllysine + Thiamin diphosphate. 2-Methyl-1-hydroxybutyl-ThPP + Enzyme N6-(lipoyl)lysine <=> [Dihydrolipoyllysine-residue (2-methylpropanoyl)transferase] S-(2-methylbutanoyl)dihydrolipoyllysine + Thiamin diphosphate (R07604, EC 1.2.4.4). Catalysed by 2-oxoisovalerate dehydrogenase E1 component subunit alpha: T8S45_04685; 2-oxoisovalerate dehydrogenase E1 component subunit beta: T8S45_04680.
[Dihydrolipoyllysine-residue (2-methylpropanoyl)transferase] S-(2-methylbutanoyl)dihydrolipoyllysine => (S)-2-Methylbutanoyl-CoA + Enzyme N6-(dihydrolipoyl)lysine. (S)-2-Methylbutanoyl-CoA + Enzyme N6-(dihydrolipoyl)lysine <=> CoA + [Dihydrolipoyllysine-residue (2-methylpropanoyl)transferase] S-(2-methylbutanoyl)dihydrolipoyllysine (R03174, EC 2.3.1.168). Catalysed by 2-oxoisovalerate dehydrogenase E2 component (dihydrolipoyl transacylase): T8S45_04675.
(S)-2-Methylbutanoyl-CoA => 2-Methylbut-2-enoyl-CoA. (S)-2-Methylbutanoyl-CoA + Acceptor <=> 2-Methylbut-2-enoyl-CoA + Reduced acceptor (R03172, EC 1.3.8.7). Catalysed by acyl-CoA dehydrogenase: T8S45_00180, T8S45_12975, T8S45_13970.
2-Methylbut-2-enoyl-CoA => (2S,3S)-3-Hydroxy-2-methylbutanoyl-CoA. (2S,3S)-3-Hydroxy-2-methylbutanoyl-CoA <=> 2-Methylbut-2-enoyl-CoA + H2O (R04204, EC 4.2.1.17). Catalysed by enoyl-CoA hydratase: T8S45_06805.
2-Methylacetoacetyl-CoA => Propanoyl-CoA + Acetyl-CoA. Propanoyl-CoA + Acetyl-CoA <=> CoA + 2-Methylacetoacetyl-CoA (R00927, EC 2.3.1.16). Catalysed by acetyl-CoA acyltransferase: T8S45_08295, T8S45_12645.
Acetyl-CoA <=> Acetoacetyl-CoA. 2 Acetyl-CoA <=> CoA + Acetoacetyl-CoA (R00238, EC 2.3.1.16, 2.3.1.9). Catalysed by acetyl-CoA C-acetyltransferase: T8S45_04385, T8S45_12495; acetyl-CoA acyltransferase: T8S45_08295, T8S45_12645.
[Dihydrolipoyllysine-residue (2-methylpropanoyl)transferase] S-(2-methylpropanoyl)dihydrolipoyllysine => 2-Methylpropanoyl-CoA + Enzyme N6-(dihydrolipoyl)lysine. 2-Methylpropanoyl-CoA + Enzyme N6-(dihydrolipoyl)lysine <=> CoA + [Dihydrolipoyllysine-residue (2-methylpropanoyl)transferase] S-(2-methylpropanoyl)dihydrolipoyllysine (R02662, EC 2.3.1.168). Catalysed by 2-oxoisovalerate dehydrogenase E2 component (dihydrolipoyl transacylase): T8S45_04675.
2-Methylpropanoyl-CoA => 2-Methylprop-2-enoyl-CoA. 2-Methylpropanoyl-CoA + Acceptor <=> 2-Methylprop-2-enoyl-CoA + Reduced acceptor (R02661, EC 1.3.8.7). Catalysed by acyl-CoA dehydrogenase: T8S45_00180, T8S45_12975, T8S45_13970.
2-Methylprop-2-enoyl-CoA => (S)-3-Hydroxyisobutyryl-CoA. 2-Methylprop-2-enoyl-CoA + H2O <=> (S)-3-Hydroxyisobutyryl-CoA (R04224, EC 4.2.1.17). Catalysed by enoyl-CoA hydratase: T8S45_06805.
(S)-3-Hydroxyisobutyrate <=> (S)-Methylmalonate semialdehyde. (S)-3-Hydroxyisobutyrate + NAD+ <=> (S)-Methylmalonate semialdehyde + NADH + H+ (R05066, EC 1.1.1.31). Catalysed by 3-hydroxyisobutyrate dehydrogenase: mmsB (T8S45_06795).
3-Methylcrotonyl-CoA <=> 3-Hydroxyisovaleryl-CoA. 3-Hydroxyisovaleryl-CoA <=> 3-Methylcrotonyl-CoA + H2O (R04137, EC 4.2.1.17). Catalysed by enoyl-CoA hydratase: T8S45_06805.
Acetoacetate <=> Acetoacetyl-CoA. Succinyl-CoA + Acetoacetate <=> Succinate + Acetoacetyl-CoA (R00410, EC 2.8.3.5). Catalysed by 3-oxoacid CoA-transferase subunit A: T8S45_13200; 3-oxoacid CoA-transferase subunit B: T8S45_13185.
L-Valine <=> 3-Methyl-2-oxobutanoic acid. L-Valine + 2-Oxoglutarate <=> 3-Methyl-2-oxobutanoic acid + L-Glutamate (R01214, EC 2.6.1.42). Catalysed by branched-chain amino acid aminotransferase: T8S45_07455.
L-Valine <=> 3-Methyl-2-oxobutanoic acid. L-Valine + H2O + NAD+ <=> 3-Methyl-2-oxobutanoic acid + Ammonia + NADH + H+ (R01434, EC 1.4.1.9). Catalysed by leucine dehydrogenase: T8S45_05775.
2-Methyl-3-oxopropanoate => Propanoyl-CoA. 2-Methyl-3-oxopropanoate + CoA + NAD+ <=> Propanoyl-CoA + CO2 + NADH + H+ (R00922, EC 1.2.1.27). Catalysed by malonate-semialdehyde dehydrogenase (acetylating) / methylmalonate-semialdehyde dehydrogenase: T8S45_06840.
L-Isoleucine <=> (S)-3-Methyl-2-oxopentanoic acid. L-Isoleucine + 2-Oxoglutarate <=> (S)-3-Methyl-2-oxopentanoic acid + L-Glutamate (R02199, EC 2.6.1.42). Catalysed by branched-chain amino acid aminotransferase: T8S45_07455.

Modules complete in this genome
Propanoyl-CoA metabolism, propanoyl-CoA => succinyl-CoA (M00741)
